# HIPK3
Organism: Homo sapiens
Modification: phosphorylation
Evidence: text mining, prediction, high-throughput screens or automatic expansion of pathway diagrams; not curated as such by hand; the effect may be indirect
Protein name: Homeodomain-interacting protein kinase 3

Proteins and sites reported downstream:
ATF1: Ser198 [Sparser; PMID 27884605]
ATR: Ser663 [REACH; PMID 33093574]